Organism: Streptomyces himastatinicus ATCC 53653. Proteins placed by automatic annotation (unreviewed entries).

Sub-pathway: FAD from FMN
Step 1 of 1: FAD synthase (EC 2.7.7.2); riboflavin kinase (EC 2.7.1.26). Genes: SSOG_02561 (D9WB70)
  FMN + ATP + H(+) = FAD + diphosphate [RHEA:17237]
  riboflavin + ATP = FMN + ADP + H(+) [RHEA:14357]

Pathway: FAD biosynthesis (cofactor biosynthesis) in Streptomyces himastatinicus ATCC 53653.
